LPS lipid A biosynthesis in Hoylesella buccalis ATCC 35310

Class: Bacterial outer membrane biogenesis. Proteins placed by automatic annotation (unreviewed entries).

Member: UDP-3-O-(3-hydroxymyristoyl)glucosamine N-acyltransferase (EC 2.3.1.191). Genes: lpxD (HMPREF0650_0788, D1W5C3)
  a UDP-3-O-[(3R)-3-hydroxyacyl]-alpha-D-glucosamine + a (3R)-hydroxyacyl-[ACP] = a UDP-2-N,3-O-bis[(3R)-3-hydroxyacyl]-alpha-D-glucosamine + holo-[ACP] + H(+) [RHEA:53836]
